Organism: Sphenodon punctatus. Proteins placed by automatic annotation (unreviewed entries).

Sub-pathway: (S)-allantoin from urate
Step 1 of 3: factor independent urate hydroxylase (EC 1.7.3.3). Genes: ENSSPUG00000016791.1 (A0A8D0HC76)
  urate + O2 + H2O = 5-hydroxyisourate + H2O2 [RHEA:21368]

Pathway: urate degradation (purine metabolism) in Sphenodon punctatus.
